terminal olefins biosynthesis II

Organism: Camptotheca acuminata
Source: CacuminataCyc enzyme list, placed on PMN pathways by enzyme name (computationally predicted pathway/genome database)

Reactions in order:
1. a long-chain fatty acyl-[acyl-carrier protein] + malonyl-CoA + a reduced two electron carrier + H+ => a terminal olefin + 2 CO2 + a soluble [acyl-carrier protein] + coenzyme A + an oxidized electron carrier (EC 2.3.1; RXN-13260)
   enzyme: fatty-acyl-[acp] elongase/decarboxylase, encoded by CACGENE20480

Genes (1): CACGENE20480

Identifier: PWY-7029
Synonyms: 1-alkenes biosynthesis II
Pathway class: Alkene Biosynthesis
Evidence in the reference record: computational

Summary (from the reference record of this pathway):
General Background Organisms produce hydrocarbons of different types by different mechanisms. Several mechanisms have been described for the production of hydrocarbons from fatty acids or their intermediates, including synthesis of alkanes from fatty aldehydes by decarbonylation (see alkane biosynthesis I and alkane biosynthesis II), synthesis of long-chain olefins by head-to head condensation of fatty acids (see for example hentriaconta-3,6,9,12,15,19,22,25,28-nonaene biosynthesis), and production of alkenes from fatty acids by decarboxylation (see terminal olefins biosynthesis I and terminal olefins biosynthesis II). 1-Alkenes are acyclic hydrocarbons with a single carbon-carbon double bond at the very end of the molecule. Terminal olefins are similar, but may contain additional double bonds throughout the molecule. They are natural products that have important industrial applications as both fuels and chemicals. 1-Alkenes have been reported to occur in both prokaryotes eukaryotes, and are produced by several mechanisms. One such mechanism is the decarbonylation of unsaturated fatty aldehydes [PMID 17731762, 3343228]. However, in some cases the alkenes are synthesized by decarboxylation of free fatty acids. Examples are 1-pentadecene in beetles of the genus Tribolium, 1-heptadecene and related higher unsaturated polyenes in plants such as Carthamus tinctorius [PMID 2583180, 3816783], and C23-C33 dienes and trienes in the green microalga Botryococcus braunii BOT88-2. About This Pathway The locations of double bonds and the stereochemistry of the n-alkadienes produced by the green algae Botryococcus braunii BOT88-2 resemble that of oleate, suggesting that oleate is the direct precursor of the n-alkadienes. Oleate is first extended by successive addition of C2 units derived from malonyl Co-A. Once the appropriate chain length is attained, the compound is decarboxylated and released from the complex. This system that has been named the elongation-decarboxylation mechanism. An isomerization system in Botryococcus braunii converts oleate to elaidate, resulting in production of both cis and trans dienes [PMID 12405558]. The cyanobacterium Synechococcus sp. PCC 7002 produces several terminal olefins [PMID 17731762], the major ones being 1-nonadecene and 1,14-nonadecadiene, although 1-octadecene and an unspecified form of octadecadiene are also formed [PMID 21531827]. These terminal olefins are produced from fatty-acyl-[acp] molecules that are one carbon shorter than the olefins in the same elongation-decarboxylation process that has been described in Botryococcus braunii. In Synechococcus sp. PCC 7002 this transformation is catalyzed by a single large polyketide synthase (PKS) that is encoded by the ols gene [PMID 21531827]. The synthase, which includes eight domains, catalyzes the transfer of the activated fatty acyl from a free carrier protein to an internal acyl-carrier protein module. Once loaded, a central extension module adds two carbons from malonyl-coenzyme A to the acyl-substrate (the third carbon is released as a CO2 molecule) and reduces the β-keto group to a β-hydroxyl. The β-hydroxyl group is activated via sulfation, and subsequently dehydrated, decarboxylated, and finally cleaved off as a terminal olefin [PMID 21531827].
